Pathway: Aminoacyl-tRNA biosynthesis - Dyadobacter fermentans
KEGG pathway dfe00970
Organism: Dyadobacter fermentans (Prokaryotes > Bacteria > Bacteroidota > Dyadobacter)
Genes are placed on KEGG's reference pathway by orthology. The organism may not use every step.
Class: Genetic Information Processing > Translation

Reactions
- L-Tyrosine => L-Tyrosyl-tRNA(Tyr). ATP + L-Tyrosine + tRNA(Tyr) <=> AMP + Diphosphate + L-Tyrosyl-tRNA(Tyr) (R02918, EC 6.1.1.1). Catalysed by tyrosyl-tRNA synthetase: Dfer_3297.
- L-Alanine => L-Alanyl-tRNA. ATP + L-Alanine + tRNA(Ala) <=> AMP + Diphosphate + L-Alanyl-tRNA (R03038, EC 6.1.1.7). Catalysed by alanyl-tRNA synthetase: Dfer_5667.
- L-Arginine => L-Arginyl-tRNA(Arg). ATP + L-Arginine + tRNA(Arg) <=> AMP + Diphosphate + L-Arginyl-tRNA(Arg) (R03646, EC 6.1.1.19). Catalysed by arginyl-tRNA synthetase: Dfer_2678.
- L-Asparagine => L-Asparaginyl-tRNA(Asn). ATP + L-Asparagine + tRNA(Asn) <=> AMP + Diphosphate + L-Asparaginyl-tRNA(Asn) (R03648, EC 6.1.1.22). Catalysed by asparaginyl-tRNA synthetase: Dfer_4215.
- L-Asparaginyl-tRNA(Asn) => L-Aspartyl-tRNA(Asn). L-Asparaginyl-tRNA(Asn) + L-Glutamate + Orthophosphate + ADP <=> L-Aspartyl-tRNA(Asn) + L-Glutamine + ATP + H2O (R04212, EC 6.3.5.6). Catalysed by aspartyl-tRNA(Asn)/glutamyl-tRNA(Gln) amidotransferase subunit A: Dfer_4462; aspartyl-tRNA(Asn)/glutamyl-tRNA(Gln) amidotransferase subunit B: Dfer_3611; aspartyl-tRNA(Asn)/glutamyl-tRNA(Gln) amidotransferase subunit C: Dfer_4054.
- L-Cysteine => L-Cysteinyl-tRNA(Cys). ATP + L-Cysteine + tRNA(Cys) <=> AMP + Diphosphate + L-Cysteinyl-tRNA(Cys) (R03650, EC 6.1.1.16). Catalysed by cysteinyl-tRNA synthetase: Dfer_3906.
- L-Glutamine => Glutaminyl-tRNA. ATP + L-Glutamine + tRNA(Gln) <=> AMP + Diphosphate + Glutaminyl-tRNA (R03652, EC 6.1.1.18). Catalysed by glutaminyl-tRNA synthetase: Dfer_2503.
- Glutaminyl-tRNA => L-Glutamyl-tRNA(Gln). Glutaminyl-tRNA + L-Glutamate + Orthophosphate + ADP <=> L-Glutamyl-tRNA(Gln) + L-Glutamine + ATP + H2O (R03905, EC 6.3.5.7). Catalysed by aspartyl-tRNA(Asn)/glutamyl-tRNA(Gln) amidotransferase subunit A: Dfer_4462; aspartyl-tRNA(Asn)/glutamyl-tRNA(Gln) amidotransferase subunit B: Dfer_3611; aspartyl-tRNA(Asn)/glutamyl-tRNA(Gln) amidotransferase subunit C: Dfer_4054.
- Glycine => Glycyl-tRNA(Gly). ATP + Glycine + tRNA(Gly) <=> AMP + Diphosphate + Glycyl-tRNA(Gly) (R03654, EC 6.1.1.14). Catalysed by glycyl-tRNA synthetase: Dfer_4906.
- L-Histidine => L-Histidyl-tRNA(His). ATP + L-Histidine + tRNA(His) <=> AMP + Diphosphate + L-Histidyl-tRNA(His) (R03655, EC 6.1.1.21). Catalysed by histidyl-tRNA synthetase: Dfer_1143.
- L-Isoleucine => L-Isoleucyl-tRNA(Ile). ATP + L-Isoleucine + tRNA(Ile) <=> AMP + Diphosphate + L-Isoleucyl-tRNA(Ile) (R03656, EC 6.1.1.5). Catalysed by isoleucyl-tRNA synthetase: Dfer_4664.
- L-Leucine => L-Leucyl-tRNA. ATP + L-Leucine + tRNA(Leu) <=> AMP + Diphosphate + L-Leucyl-tRNA (R03657, EC 6.1.1.4). Catalysed by leucyl-tRNA synthetase: Dfer_2634.
- L-Lysine => L-Lysyl-tRNA. ATP + L-Lysine + tRNA(Lys) <=> AMP + Diphosphate + L-Lysyl-tRNA (R03658, EC 6.1.1.6). Catalysed by lysyl-tRNA synthetase, class II: Dfer_4009.
- L-Methionine => L-Methionyl-tRNA. ATP + L-Methionine + tRNA(Met) <=> AMP + Diphosphate + L-Methionyl-tRNA (R03659, EC 6.1.1.10). Catalysed by methionyl-tRNA synthetase: Dfer_2956.
- L-Methionyl-tRNA + 10-Formyltetrahydrofolate <=> Tetrahydrofolate + N-Formylmethionyl-tRNA (R03940, EC 2.1.2.9). Catalysed by methionyl-tRNA formyltransferase: Dfer_4814.
- L-Phenylalanine => L-Phenylalanyl-tRNA(Phe). ATP + L-Phenylalanine + tRNA(Phe) <=> AMP + Diphosphate + L-Phenylalanyl-tRNA(Phe) (R03660, EC 6.1.1.20). Catalysed by phenylalanyl-tRNA synthetase alpha chain: Dfer_4769; phenylalanyl-tRNA synthetase beta chain: Dfer_0010.
- L-Proline => L-Prolyl-tRNA(Pro). ATP + L-Proline + tRNA(Pro) <=> AMP + Diphosphate + L-Prolyl-tRNA(Pro) (R03661, EC 6.1.1.15). Catalysed by prolyl-tRNA synthetase: Dfer_0217.
- L-Serine => L-Seryl-tRNA(Ser). ATP + L-Serine + tRNA(Ser) <=> AMP + Diphosphate + L-Seryl-tRNA(Ser) (R03662, EC 6.1.1.11). Catalysed by seryl-tRNA synthetase: Dfer_3818.
- L-Threonine => L-Threonyl-tRNA(Thr). ATP + L-Threonine + tRNA(Thr) <=> AMP + Diphosphate + L-Threonyl-tRNA(Thr) (R03663, EC 6.1.1.3). Catalysed by threonyl-tRNA synthetase: Dfer_1221.
- L-Tryptophan => L-Tryptophanyl-tRNA(Trp). ATP + L-Tryptophan + tRNA(Trp) <=> AMP + Diphosphate + L-Tryptophanyl-tRNA(Trp) (R03664, EC 6.1.1.2). Catalysed by tryptophanyl-tRNA synthetase: Dfer_0423.
- L-Valine => L-Valyl-tRNA(Val). ATP + L-Valine + tRNA(Val) <=> AMP + Diphosphate + L-Valyl-tRNA(Val) (R03665, EC 6.1.1.9). Catalysed by valyl-tRNA synthetase: Dfer_4095.
- L-Aspartate => L-Aspartyl-tRNA(Asp). tRNA(Asp) + L-Aspartate + ATP <=> L-Aspartyl-tRNA(Asp) + Diphosphate + AMP (R05577, EC 6.1.1.12). Catalysed by aspartyl-tRNA synthetase: Dfer_4606.
- L-Glutamate => L-Glutamyl-tRNA(Glu). tRNA(Glu) + L-Glutamate + ATP <=> L-Glutamyl-tRNA(Glu) + Diphosphate + AMP (R05578, EC 6.1.1.17). Catalysed by glutamyl-tRNA synthetase: Dfer_4262.
- L-Serine => L-Seryl-tRNA(Sec). ATP + L-Serine + tRNA(Sec) <=> AMP + Diphosphate + L-Seryl-tRNA(Sec) (R08218, EC 6.1.1.11). Catalysed by seryl-tRNA synthetase: Dfer_3818.

Other genes on the map
- Dfer_R0045: tRNA-Ala [K14218]
- Dfer_R0027: tRNA-Ala [K14218]
- Dfer_R0038: tRNA-Arg [K14219]
- Dfer_R0007: tRNA-Arg [K14219]
- Dfer_R0050: tRNA-Arg [K14219]
- Dfer_R0010: tRNA-Arg [K14219]
- Dfer_R0014: tRNA-Asn [K14220]
- Dfer_R0043: tRNA-Asp [K14221]
- Dfer_R0044: tRNA-Asp [K14221]
- Dfer_R0020: tRNA-Cys [K14222]
- Dfer_R0031: tRNA-Gln [K14223]
- Dfer_R0008: tRNA-Glu [K14224]
- Dfer_R0041: tRNA-Gly [K14225]
- Dfer_R0018: tRNA-Gly [K14225]
- Dfer_R0037: tRNA-His [K14226]
- Dfer_R0026: tRNA-Ile [K14227]
- Dfer_R0040: tRNA-Leu [K14228]
- Dfer_R0051: tRNA-Leu [K14228]
- Dfer_R0002: tRNA-Leu [K14228]
- Dfer_R0021: tRNA-Leu [K14228]
- Dfer_R0039: tRNA-Leu [K14228]
- Dfer_R0003: tRNA-Lys [K14229]
- Dfer_R0005: tRNA-Lys [K14229]
- Dfer_R0006: tRNA-Met [K14230]
- Dfer_R0030: tRNA-Met [K14230]
- Dfer_R0009: tRNA-Met [K14230]
- Dfer_R0032: tRNA-Phe [K14231]
- Dfer_R0049: tRNA-Pro [K14232]
- Dfer_R0015: tRNA-Pro [K14232]
- Dfer_R0046: tRNA-Ser [K14233]
- Dfer_R0047: tRNA-Ser [K14233]
- Dfer_R0048: tRNA-Ser [K14233]
- Dfer_R0017: tRNA-Thr [K14234]
- Dfer_R0004: tRNA-Thr [K14234]
- Dfer_R0016: tRNA-Trp [K14235]
- Dfer_R0019: tRNA-Tyr [K14236]
- Dfer_R0033: tRNA-Val [K14237]
- Dfer_R0001: tRNA-Val [K14237]
